CTP biosynthesis via de novo pathway in Microbacterium ginsengisoli

Class: Pyrimidine metabolism. Proteins placed by automatic annotation (unreviewed entries).

Sub-pathway: UDP from UMP (UMPK route)
Step 1 of 1: UMP kinase (EC 2.7.4.22). Genes: pyrH (RR49_02521, A0A0F0LRH8)
  UMP + ATP = UDP + ADP [RHEA:24400]

Sub-pathway: CTP from UDP
Step 2 of 2: CTP synthase (glutamine hydrolyzing) (EC 6.3.4.2). Genes: pyrG (RR49_01732, A0A0F0LT31)
  UTP + L-glutamine + ATP + H2O = CTP + L-glutamate + ADP + phosphate + 2 H(+) [RHEA:26426]
  L-glutamine + H2O = L-glutamate + NH4(+) [RHEA:15889]
  UTP + NH4(+) + ATP = CTP + ADP + phosphate + 2 H(+) [RHEA:16597]
